# Thhalv10026116m.g targets

Organism: Eutrema salsugineum
Source: PlantRegMap
Method: promoter scan with the factor's binding motif, no further support

Genes with the motif in their promoter (589):
Thhalv10024517m.g, Thhalv10004440m.g, Thhalv10024125m.g, Thhalv10002334m.g, Thhalv10013339m.g, Thhalv10010438m.g, Thhalv10006890m.g, Thhalv10021021m.g, Thhalv10021962m.g, Thhalv10027356m.g, Thhalv10020616m.g, Thhalv10028012m.g, Thhalv10017929m.g, Thhalv10029445m.g, Thhalv10010862m.g, Thhalv10010866m.g, Thhalv10022715m.g, Thhalv10019532m.g, Thhalv10004969m.g, Thhalv10005038m.g, Thhalv10017554m.g, Thhalv10007061m.g, Thhalv10018219m.g, Thhalv10000487m.g, Thhalv10007339m.g,
Thhalv10018121m.g, Thhalv10021661m.g, Thhalv10008923m.g, Thhalv10023905m.g, Thhalv10005484m.g, Thhalv10012776m.g, Thhalv10021481m.g, Thhalv10011270m.g, Thhalv10003286m.g, Thhalv10015062m.g, Thhalv10017628m.g, Thhalv10028908m.g, Thhalv10015733m.g, Thhalv10021072m.g, Thhalv10012264m.g, Thhalv10024347m.g, Thhalv10003996m.g, Thhalv10020153m.g, Thhalv10017215m.g, Thhalv10023883m.g, Thhalv10018438m.g, Thhalv10014567m.g, Thhalv10003678m.g, Thhalv10029150m.g, Thhalv10016567m.g,
Thhalv10017748m.g, Thhalv10017788m.g, Thhalv10023411m.g, Thhalv10029223m.g, Thhalv10011822m.g, Thhalv10019903m.g, Thhalv10020404m.g, Thhalv10001691m.g, Thhalv10001053m.g, Thhalv10006561m.g, Thhalv10020124m.g, Thhalv10009199m.g, Thhalv10016452m.g, Thhalv10027238m.g, Thhalv10029224m.g, Thhalv10027810m.g, Thhalv10029235m.g, Thhalv10021184m.g, Thhalv10023189m.g, Thhalv10011632m.g, Thhalv10025774m.g, Thhalv10003765m.g, Thhalv10019100m.g, Thhalv10019750m.g, Thhalv10022950m.g,
Thhalv10019128m.g, Thhalv10013115m.g, Thhalv10007952m.g, Thhalv10002804m.g, Thhalv10022905m.g, Thhalv10005478m.g, Thhalv10020516m.g, Thhalv10013403m.g, Thhalv10015886m.g, Thhalv10020984m.g, Thhalv10020970m.g, Thhalv10024504m.g, Thhalv10007867m.g, Thhalv10004562m.g, Thhalv10015290m.g, Thhalv10014675m.g, Thhalv10021577m.g, Thhalv10015021m.g, Thhalv10023410m.g, Thhalv10022531m.g, Thhalv10027972m.g, Thhalv10015623m.g, Thhalv10029087m.g, Thhalv10000712m.g, Thhalv10029437m.g,
Thhalv10011579m.g, Thhalv10014385m.g, Thhalv10014412m.g, Thhalv10015939m.g, Thhalv10013792m.g, Thhalv10013221m.g, Thhalv10016417m.g, Thhalv10005060m.g, Thhalv10005283m.g, Thhalv10026100m.g, Thhalv10027886m.g, Thhalv10002295m.g, Thhalv10007619m.g, Thhalv10016988m.g, Thhalv10010538m.g, Thhalv10014364m.g, Thhalv10023028m.g, Thhalv10023592m.g, Thhalv10019496m.g, Thhalv10009114m.g, Thhalv10000109m.g, Thhalv10026405m.g, Thhalv10005435m.g, Thhalv10009737m.g, Thhalv10024769m.g,
Thhalv10004339m.g, Thhalv10011774m.g, Thhalv10011494m.g, Thhalv10019562m.g, Thhalv10019573m.g, Thhalv10001696m.g, Thhalv10027423m.g, Thhalv10024163m.g, Thhalv10028780m.g, Thhalv10012517m.g, Thhalv10010499m.g, Thhalv10026021m.g, Thhalv10008542m.g, Thhalv10019771m.g, Thhalv10014856m.g, Thhalv10016168m.g, Thhalv10013316m.g, Thhalv10013611m.g, Thhalv10017013m.g, Thhalv10000353m.g, Thhalv10000787m.g, Thhalv10007502m.g, Thhalv10004479m.g, Thhalv10007330m.g, Thhalv10000949m.g,
Thhalv10023328m.g, Thhalv10023111m.g, Thhalv10017308m.g, Thhalv10005669m.g, Thhalv10022367m.g, Thhalv10013753m.g, Thhalv10005905m.g, Thhalv10003840m.g, Thhalv10016663m.g, Thhalv10021375m.g, Thhalv10009844m.g, Thhalv10001427m.g, Thhalv10003912m.g, Thhalv10007908m.g, Thhalv10012988m.g, Thhalv10006266m.g, Thhalv10002236m.g, Thhalv10013851m.g, Thhalv10008637m.g, Thhalv10015229m.g, Thhalv10021516m.g, Thhalv10019201m.g, Thhalv10023472m.g, Thhalv10003597m.g, Thhalv10014652m.g,
Thhalv10005314m.g, Thhalv10025364m.g, Thhalv10018275m.g, Thhalv10013941m.g, Thhalv10011558m.g, Thhalv10006484m.g, Thhalv10001462m.g, Thhalv10022273m.g, Thhalv10003311m.g, Thhalv10007640m.g, Thhalv10014910m.g, Thhalv10019479m.g, Thhalv10007021m.g, Thhalv10022126m.g, Thhalv10021602m.g, Thhalv10015308m.g, Thhalv10028873m.g, Thhalv10012505m.g, Thhalv10008987m.g, Thhalv10002817m.g, Thhalv10000790m.g, Thhalv10002171m.g, Thhalv10026794m.g, Thhalv10014794m.g, Thhalv10021614m.g,
Thhalv10001417m.g, Thhalv10012209m.g, Thhalv10006125m.g, Thhalv10019470m.g, Thhalv10015976m.g, Thhalv10011517m.g, Thhalv10000074m.g, Thhalv10004304m.g, Thhalv10021774m.g, Thhalv10013186m.g, Thhalv10025664m.g, Thhalv10019230m.g, Thhalv10020195m.g, Thhalv10010884m.g, Thhalv10028390m.g, Thhalv10001673m.g, Thhalv10013312m.g, Thhalv10025723m.g, Thhalv10013317m.g, Thhalv10011324m.g, Thhalv10002527m.g, Thhalv10025622m.g, Thhalv10013774m.g, Thhalv10012973m.g, Thhalv10009616m.g,
Thhalv10014082m.g, Thhalv10001321m.g, Thhalv10007042m.g, Thhalv10000890m.g, Thhalv10028467m.g, Thhalv10005878m.g, Thhalv10020097m.g, Thhalv10017613m.g, Thhalv10027491m.g, Thhalv10007009m.g, Thhalv10020774m.g, Thhalv10015451m.g, Thhalv10001026m.g, Thhalv10004511m.g, Thhalv10005212m.g, Thhalv10017139m.g, Thhalv10013336m.g, Thhalv10005886m.g, Thhalv10015691m.g, Thhalv10007777m.g, Thhalv10015069m.g, Thhalv10028793m.g, Thhalv10010693m.g, Thhalv10010595m.g, Thhalv10024225m.g,
Thhalv10012152m.g, Thhalv10012766m.g, Thhalv10026516m.g, Thhalv10000280m.g, Thhalv10028277m.g, Thhalv10002398m.g, Thhalv10006648m.g, Thhalv10011379m.g, Thhalv10001692m.g, Thhalv10024899m.g, Thhalv10025349m.g, Thhalv10014607m.g, Thhalv10008945m.g, Thhalv10023424m.g, Thhalv10026233m.g, Thhalv10007215m.g, Thhalv10002035m.g, Thhalv10027983m.g, Thhalv10006558m.g, Thhalv10016472m.g, Thhalv10021444m.g, Thhalv10021092m.g, Thhalv10013810m.g, Thhalv10013430m.g, Thhalv10009119m.g,
Thhalv10004972m.g, Thhalv10014148m.g, Thhalv10022421m.g, Thhalv10012395m.g, Thhalv10019469m.g, Thhalv10018652m.g, Thhalv10014776m.g, Thhalv10022991m.g, Thhalv10000270m.g, Thhalv10002293m.g, Thhalv10021345m.g, Thhalv10021213m.g, Thhalv10019819m.g, Thhalv10017174m.g, Thhalv10011357m.g, Thhalv10015908m.g, Thhalv10007759m.g, Thhalv10023868m.g, Thhalv10001208m.g, Thhalv10010509m.g, Thhalv10002523m.g, Thhalv10010293m.g, Thhalv10011733m.g, Thhalv10016728m.g, Thhalv10023144m.g,
Thhalv10001138m.g, Thhalv10006808m.g, Thhalv10023979m.g, Thhalv10028664m.g, Thhalv10028022m.g, Thhalv10010400m.g, Thhalv10023614m.g, Thhalv10013953m.g, Thhalv10018394m.g, Thhalv10006417m.g, Thhalv10025674m.g, Thhalv10000581m.g, Thhalv10009955m.g, Thhalv10013829m.g, Thhalv10020859m.g, Thhalv10023280m.g, Thhalv10016279m.g, Thhalv10019743m.g, Thhalv10005554m.g, Thhalv10020429m.g, Thhalv10007875m.g, Thhalv10014568m.g, Thhalv10018496m.g, Thhalv10020899m.g, Thhalv10009195m.g,
Thhalv10027345m.g, Thhalv10001201m.g, Thhalv10015781m.g, Thhalv10021419m.g, Thhalv10028317m.g, Thhalv10004832m.g, Thhalv10018313m.g, Thhalv10020871m.g, Thhalv10013946m.g, Thhalv10024687m.g, Thhalv10005853m.g, Thhalv10019887m.g, Thhalv10029415m.g, Thhalv10019896m.g, Thhalv10018802m.g, Thhalv10023376m.g, Thhalv10015636m.g, Thhalv10020883m.g, Thhalv10013967m.g, Thhalv10023445m.g, Thhalv10005967m.g, Thhalv10011339m.g, Thhalv10005405m.g, Thhalv10009420m.g, Thhalv10025004m.g,
Thhalv10024233m.g, Thhalv10028562m.g, Thhalv10020786m.g, Thhalv10000025m.g, Thhalv10000541m.g, Thhalv10012219m.g, Thhalv10021965m.g, Thhalv10014588m.g, Thhalv10023858m.g, Thhalv10007165m.g, Thhalv10011786m.g, Thhalv10001794m.g, Thhalv10019961m.g, Thhalv10018209m.g, Thhalv10015183m.g, Thhalv10012442m.g, Thhalv10014297m.g, Thhalv10027358m.g, Thhalv10006924m.g, Thhalv10010452m.g, Thhalv10016181m.g, Thhalv10012020m.g, Thhalv10017024m.g, Thhalv10000695m.g, Thhalv10023638m.g,
Thhalv10019609m.g, Thhalv10028811m.g, Thhalv10020690m.g, Thhalv10026187m.g, Thhalv10021063m.g, Thhalv10017176m.g, Thhalv10009415m.g, Thhalv10024942m.g, Thhalv10025704m.g, Thhalv10005492m.g, Thhalv10017424m.g, Thhalv10014394m.g, Thhalv10016981m.g, Thhalv10000279m.g, Thhalv10014640m.g, Thhalv10013731m.g, Thhalv10011714m.g, Thhalv10017062m.g, Thhalv10019616m.g, Thhalv10004132m.g, Thhalv10027697m.g, Thhalv10012537m.g, Thhalv10013894m.g, Thhalv10008754m.g, Thhalv10021496m.g,
Thhalv10018733m.g, Thhalv10004091m.g, Thhalv10020988m.g, Thhalv10007045m.g, Thhalv10024167m.g, Thhalv10020273m.g, Thhalv10029203m.g, Thhalv10016183m.g, Thhalv10016747m.g, Thhalv10002766m.g, Thhalv10011566m.g, Thhalv10005983m.g, Thhalv10005488m.g, Thhalv10021560m.g, Thhalv10015731m.g, Thhalv10001677m.g, Thhalv10004213m.g, Thhalv10005452m.g, Thhalv10004929m.g, Thhalv10011927m.g, Thhalv10004938m.g, Thhalv10006571m.g, Thhalv10005416m.g, Thhalv10016331m.g, Thhalv10008742m.g,
Thhalv10012374m.g, Thhalv10006479m.g, Thhalv10015543m.g, Thhalv10026418m.g, Thhalv10000706m.g, Thhalv10001213m.g, Thhalv10008556m.g, Thhalv10004795m.g, Thhalv10012737m.g, Thhalv10022263m.g, Thhalv10017679m.g, Thhalv10017853m.g, Thhalv10015513m.g, Thhalv10015097m.g, Thhalv10023607m.g, Thhalv10007704m.g, Thhalv10018229m.g, Thhalv10017162m.g, Thhalv10005328m.g, Thhalv10021540m.g, Thhalv10013525m.g, Thhalv10021179m.g, Thhalv10003594m.g, Thhalv10019043m.g, Thhalv10005004m.g,
Thhalv10027960m.g, Thhalv10006214m.g, Thhalv10016437m.g, Thhalv10026266m.g, Thhalv10015905m.g, Thhalv10024055m.g, Thhalv10019611m.g, Thhalv10009645m.g, Thhalv10007016m.g, Thhalv10003137m.g, Thhalv10026655m.g, Thhalv10002285m.g, Thhalv10006388m.g, Thhalv10007582m.g, Thhalv10010440m.g, Thhalv10029244m.g, Thhalv10004390m.g, Thhalv10009543m.g, Thhalv10001857m.g, Thhalv10013390m.g, Thhalv10024049m.g, Thhalv10023578m.g, Thhalv10005787m.g, Thhalv10015639m.g, Thhalv10013652m.g,
Thhalv10017830m.g, Thhalv10002306m.g, Thhalv10014175m.g, Thhalv10013044m.g, Thhalv10021194m.g, Thhalv10001499m.g, Thhalv10007811m.g, Thhalv10009937m.g, Thhalv10018314m.g, Thhalv10018287m.g, Thhalv10008818m.g, Thhalv10012923m.g, Thhalv10029322m.g, Thhalv10022168m.g, Thhalv10023164m.g, Thhalv10017092m.g, Thhalv10009669m.g, Thhalv10012650m.g, Thhalv10003284m.g, Thhalv10027452m.g, Thhalv10005005m.g, Thhalv10026766m.g, Thhalv10015286m.g, Thhalv10024250m.g, Thhalv10001205m.g,
Thhalv10023813m.g, Thhalv10026120m.g, Thhalv10005083m.g, Thhalv10026165m.g, Thhalv10024427m.g, Thhalv10020515m.g, Thhalv10022918m.g, Thhalv10028155m.g, Thhalv10024365m.g, Thhalv10020073m.g, Thhalv10014099m.g, Thhalv10018695m.g, Thhalv10021842m.g, Thhalv10017863m.g, Thhalv10005598m.g, Thhalv10025960m.g, Thhalv10027951m.g, Thhalv10018246m.g, Thhalv10025438m.g, Thhalv10020110m.g, Thhalv10002782m.g, Thhalv10018943m.g, Thhalv10011652m.g, Thhalv10027228m.g, Thhalv10008155m.g,
Thhalv10022499m.g, Thhalv10024133m.g, Thhalv10005432m.g, Thhalv10023732m.g, Thhalv10019559m.g, Thhalv10015988m.g, Thhalv10005619m.g, Thhalv10011441m.g, Thhalv10027662m.g, Thhalv10007566m.g, Thhalv10005515m.g, Thhalv10003831m.g, Thhalv10021863m.g, Thhalv10012853m.g, Thhalv10015068m.g, Thhalv10017573m.g, Thhalv10003264m.g, Thhalv10009665m.g, Thhalv10001831m.g, Thhalv10013420m.g, Thhalv10027713m.g, Thhalv10022687m.g, Thhalv10017544m.g, Thhalv10027573m.g, Thhalv10013918m.g,
Thhalv10027040m.g, Thhalv10017259m.g, Thhalv10005858m.g, Thhalv10008958m.g, Thhalv10019994m.g, Thhalv10000497m.g, Thhalv10003738m.g, Thhalv10023533m.g, Thhalv10023097m.g, Thhalv10026116m.g, Thhalv10020454m.g, Thhalv10000528m.g, Thhalv10018600m.g, Thhalv10011991m.g, Thhalv10016302m.g, Thhalv10013815m.g, Thhalv10006739m.g, Thhalv10025023m.g, Thhalv10011509m.g, Thhalv10021907m.g, Thhalv10028739m.g, Thhalv10018397m.g, Thhalv10024520m.g, Thhalv10008091m.g, Thhalv10020098m.g,
Thhalv10008869m.g, Thhalv10004184m.g, Thhalv10019775m.g, Thhalv10020027m.g, Thhalv10023019m.g, Thhalv10004360m.g, Thhalv10007898m.g, Thhalv10005771m.g, Thhalv10028925m.g, Thhalv10010593m.g, Thhalv10003091m.g, Thhalv10025202m.g, Thhalv10028442m.g, Thhalv10021823m.g
